A KEGG organism pathway
Organism: Sylvia atricapilla (blackcap) (Eukaryotes > Animals > Birds > Passeriformes)
Derived from the reference map by orthology, which does not show that the pathway is active here.
Only part of this genome's gene assignments is listed here.

Interactions and regulation (reference wiring, genes placed by orthology)
  BMP2 group (BMP2, BMP4, BMP6, 136371836 [BMP2]) activates BMPR1A/BMPR1B/ACVR1.
  BMPR1A/BMPR1B/ACVR1 activates SMAD1/SMAD5/SMAD9 by phosphorylation.
  BMPR1A/BMPR1B/ACVR1 binds BMPR2/ACVR2A and the complex of HJV + NEO1.
  INHBB activates BMPR1A/BMPR1B/ACVR1.
  The complex of Fe3+ + TF activates TFRC.
  Fe3+ binds TF.
  NEO1 binds HJV.
  RGMA/RGMB binds BMPR1A/BMPR1B/ACVR1.
  SMAD1/SMAD5/SMAD9 activates SMAD4.
  GREM2/GREM1 inhibits BMP4 group (BMP2, BMP4, BMP5, BMP6, BMP7, GDF5, GDF6, GDF7, AMH, 136371836 [BMP2], 136371338 [BMP8]).
  BMP4 group activates BMPR2/AMHR2.
  NBL1 inhibits BMP4 group.
  CHRD inhibits BMP4 group.
  BMP2/BMP4/136371836 [BMP2] activates BMPR1A/BMPR1B/ACVR1.
  NOG/136368054 [NOG] inhibits BMP4 group.
  BAMBI inhibits BMPR1A/BMPR1B/ACVR1.
  The complex of SMAD4 + SMAD1/SMAD5/SMAD9 induces expression of ID1 group (ID1, ID2, ID3, ID4).
  MAPK1 inhibits SMAD1/SMAD5/SMAD9 and SMAD2/SMAD3/136373267 [SMAD2].
  SMAD2/SMAD3/136373267 [SMAD2] activates SMAD4.
  TMEM53 inhibits SMAD1/SMAD5/SMAD9.
  LEMD3 inhibits SMAD1/SMAD5/SMAD9 and SMAD2/SMAD3/136373267 [SMAD2].
  THBS1 inhibits LTBP1.
  LTBP1 inhibits TGFB2/TGFB3.
  TGFB2/TGFB3 activates TGFBR2/136363674 [TGFBR2].
  TGFBR2/136363674 [TGFBR2] activates RHOA and PPP2CB/PPP2CA.
  PPP2CB/PPP2CA activates RPS6KB2/RPS6KB1 by dephosphorylation.
  RHOA activates ROCK1.
  DCN inhibits TGFB2/TGFB3.
  IFNG indirectly activates SMAD6/136372923 [SMAD6].
  SMAD6/136372923 [SMAD6] inhibits SMAD2/SMAD3/136373267 [SMAD2] and SMAD1/SMAD5/SMAD9.
  SMAD6/136372923 [SMAD6] binds SMURF1/SMURF2.
  SMURF1/SMURF2 inhibits the complex of TGFBR2/136363674 [TGFBR2] + TGFBR1.
  BAMBI inhibits TGFBR1.
  TGFBR1 activates SMAD2/SMAD3/136373267 [SMAD2] by phosphorylation.
  ZFYVE9/136373938 [MADHIP] dissociates from SMAD2/SMAD3/136373267 [SMAD2].
  The complex of SMAD4 + SMAD2/SMAD3/136373267 [SMAD2] activates the complex of TFDP1 + E2F4/E2F5 + RBL1.
  The complex of TFDP1 + E2F4/E2F5 + RBL1 represses expression of MYC.
  MYC inhibits CDKN2B/136374476 [CDKN2B].
  The complex of SKP1 + CUL1 + RBX1 inhibits SMAD2/SMAD3/136373267 [SMAD2].
  SKI binds the complex of NCOR1 + SKIL + HDAC2/HDAC1 + SIN3A.
  The complex of SKI + NCOR1 + SKIL + HDAC2/HDAC1 + SIN3A inhibits SMAD4.
  FMOD inhibits TGFB2/TGFB3.
  LRRC32/NRROS/136375245 [LRRC32] activates TGFB2/TGFB3 by binding.
  TGIF1/TGIF2 inhibits SMAD2/SMAD3/136373267 [SMAD2].
  The complex of SP1 + EP300/CREBBP induces expression of CDKN2B/136374476 [CDKN2B].
  FST inhibits INHBA group (INHBA, INHBB, 136372730 [INHBC], 136372721 [INHBE]).
  INHBA group activates ACVR2A/ACVR2B.
  INHBA group inhibits TGFB2/TGFB3 and NODAL.
  NODAL activates ACVR2A/ACVR2B.
  136358484 [LEFTY] inhibits TGFB2/TGFB3 and NODAL.
  BAMBI inhibits ACVR1/ACVR1B.
  ACVR1/ACVR1B activates SMAD2/SMAD3/136373267 [SMAD2] by phosphorylation.
  ACVR1B/ACVR1C activates SMAD2/SMAD3/136373267 [SMAD2] by phosphorylation.
  The complex of SMAD4 + SMAD2/SMAD3/136373267 [SMAD2] induces expression of PITX2.

Genes
  SKP1 (136367428): S-phase kinase-associated protein 1 [K03094]
  CUL1 (136363361): cullin-1 [K03347]
  RBX1 (136361865): E3 ubiquitin-protein ligase RBX1 [K03868; EC 2.3.2.32]
  MAPK1 (136368917): mitogen-activated protein kinase 1 [K04371; EC 2.7.11.24]
  MYC (136371780): Myc proto-oncogene protein [K04377]
  PPP2CB (136360773): serine/threonine-protein phosphatase 2A catalytic subunit beta isoform isoform X1 [K04382; EC 3.1.3.16]
  PPP2CA (136367430): serine/threonine-protein phosphatase 2A catalytic subunit alpha isoform [K04382; EC 3.1.3.16]
  TGFBR2 (136361952): TGF-beta receptor type-2 [K04388; EC 2.7.11.30]
  136363674: TGF-beta receptor type-2 [K04388; EC 2.7.11.30]
  EP300 (136361868): E1A/CREB-binding protein [K04498; EC 2.3.1.48]
  CREBBP (136368114): E1A/CREB-binding protein [K04498; EC 2.3.1.48]
  136373267: mothers against decapentaplegic homolog 2 [K04500]
  SMAD2 (136374024): mothers against decapentaplegic homolog 2 [K04500]
  SMAD4 (136373349): mothers against decapentaplegic homolog 4 [K04501]
  RHOA (136365991): Ras homolog gene family, member A [K04513]
  ROCK1 (136367848): Rho-associated protein kinase 1 [K04514; EC 2.7.11.39]
  NCOR1 (136370150): nuclear receptor co-repressor 1 [K04650]
  CHRD (136365406): chordin [K04657]
  136368054: noggin [K04658]
  NOG (136369177): noggin [K04658]
  DCN (136361394): decorin [K04660]
  FST (136373644): (RefSeq) follistatin [K04661]
  BMP4 (136362743): bone morphogenetic protein 4 [K04662]
  BMP5 (136358860): bone morphogenetic protein 5 [K04663]
  GDF5 (136368336): growth differentiation factor 5 [K04664]
  AMH (136371930): anti-mullerian hormone [K04665]
  NODAL (136372532): nodal [K04666]
  INHBA (136363533): inhibin beta A chain [K04667]
  136358484: left-right determination factor [K04668]
  ACVR2A (136363732): activin receptor type-2A [K04670; EC 2.7.11.30]
  BMPR2 (136363414): bone morphogenetic protein receptor type-2 [K04671; EC 2.7.11.30]
  AMHR2 (136372759): anti-mullerian hormone receptor type-2 [K04672; EC 2.7.11.30]
  BMPR1A (136364331): (RefSeq) bone morphogenetic protein receptor type-1A [K04673; EC 2.7.11.30]
  TGFBR1 (136363940): TGF-beta receptor type-1 [K04674; EC 2.7.11.30]
  ACVR1 (136363759): activin receptor type-1 [K04675; EC 2.7.11.30]
  SMAD1 (136360656): mothers against decapentaplegic homolog 1 [K04676]
  SMAD6 (136366895): mothers against decapentaplegic homolog 6 [K04677]
  136372923: mothers against decapentaplegic homolog 6 [K04677]
  SMURF1 (136367939): E3 ubiquitin ligase SMURF1/2 [K04678; EC 2.3.2.26]
  SMURF2 (136369490): E3 ubiquitin ligase SMURF1/2 [K04678; EC 2.3.2.26]
  ZFYVE9 (136365146): MAD, mothers against decapentaplegic interacting protein [K04679]
  136373938: MAD, mothers against decapentaplegic interacting protein [K04679]
  ID1 (136368498): DNA-binding protein inhibitor ID1 [K04680]
  RBL1 (136368352): retinoblastoma-like protein 1 [K04681]
  E2F4 (136366534): transcription factor E2F4/5 [K04682]
  E2F5 (136369812): transcription factor E2F4/5 [K04682]
  TFDP1 (136358005): transcription factor Dp-1 [K04683]
  SP1 (136372758): transcription factor Sp1 [K04684]
  CDKN2B (136373655): cyclin-dependent kinase inhibitor 2B [K04685]
  136374476: cyclin-dependent kinase inhibitor 2B [K04685]
  PITX2 (136360502): paired-like homeodomain transcription factor 2 [K04686]
  IFNG (136360871): interferon gamma [K04687]
  RPS6KB2 (136362108): ribosomal protein S6 kinase beta-2 isoform X1 [K04688; EC 2.7.11.1]
  RPS6KB1 (136370200): ribosomal protein S6 kinase beta-1 isoform X1 [K04688; EC 2.7.11.1]
  HDAC2 (136359026): histone deacetylase 1/2 [K06067; EC 3.5.1.98]
  HDAC1 (136371139): histone deacetylase 1/2 [K06067; EC 3.5.1.98]
  TFRC (136365462): (RefSeq) transferrin receptor protein 1 isoform X1 [K06503]
  NEO1 (136367187): neogenin [K06766]
  FBN1 (136367054): fibrillin 1 [K06825]
  RGMB (136374660): RGM domain family member B [K06847]
  FMOD (136371669): fibromodulin [K08121]
  BAMBI (136359175): BMP and activin membrane-bound inhibitor [K10162]
  SIN3A (136367218): paired amphipathic helix protein Sin3a [K11644]
  TGFB2 (136359517): transforming growth factor beta-2 [K13376]
  TGFB3 (136362993): transforming growth factor beta-3 [K13377]
  ACVR1B (136372792): activin receptor type-1B [K13567; EC 2.7.11.30]
  ACVR1C (136374823): activin receptor type-1C [K13568; EC 2.7.11.30]
  BMPR1B (136360573): (RefSeq) bone morphogenetic protein receptor type-1B [K13578; EC 2.7.11.30]
  ACVR2B (136361608): activin receptor type-2B [K13596; EC 2.7.11.30]
  TF (136365573): transferrin [K14736]
  BMP6 (136364864): bone morphogenetic protein 6 [K16620]
  BMP7 (136368697): bone morphogenetic protein 7 [K16621]
  136371338: bone morphogenetic protein 8 [K16622]
  SMAD5 (136367449): mothers against decapentaplegic homolog 5 [K16790]
  SMAD9 (136357687): mothers against decapentaplegic homolog 9 [K16791]
  THBS1 (136362665): thrombospondin 1 [K16857]
  ID2 (136358799): DNA-binding protein inhibitor ID2 [K17693]
  ID3 (136371190): DNA-binding protein inhibitor ID3 [K17694]
  ID4 (136364243): DNA-binding protein inhibitor ID4 [K17695]
  SKIL (136365354): Ski-like protein [K18499]
  TGIF1 (136367609): homeobox protein TGIF1 [K19383]
  LEMD3 (136361303): inner nuclear membrane protein Man1 [K19410]
  TGIF2 (136368354): homeobox protein TGIF2 [K19553]
  NBL1 (136370803): neuroblastoma suppressor of tumorigenicity 1 [K19558]
  LTBP1 (136359339): latent transforming growth factor beta binding protein 1 [K19559]
  GDF6 (136370436): growth differentiation factor 6 [K20012]
  GDF7 (136358367): growth differentiation factor 7 [K20013]
  BMP2 (136359685): bone morphogenetic protein 2 [K21283]
  136371836: bone morphogenetic protein 2 [K21283]
  INHBB (136363646): inhibin beta B chain [K22687]
  136372730: inhibin beta C chain [K22688]
  136372721: inhibin beta E chain [K22689]
  RGMA (136366962): repulsive guidance molecule A [K23096]
  HJV (136373053): hemojuvelin [K23100]
  GREM2 (136359227): gremlin [K23318]
  GREM1 (136362677): gremlin [K23318]
  THSD4 (136367111): thrombospondin type-1 domain-containing protein 4 [K23377]
  SMAD3 (136366898): mothers against decapentaplegic homolog 3 [K23605]
  136375245: LOW QUALITY PROTEIN: transforming growth factor beta activator LRRC32-like [K26316]
  LRRC32 (136375612): transforming growth factor beta activator LRRC32 [K26316]
  NRROS (136365566): transforming growth factor beta activator LRRC33 [K26317]
  SKI (136370663): Ski oncogene [K26503]
  TMEM53 (136364870): transmembrane protein 53 [K28359]

This pathway is TGF-beta signaling pathway - Sylvia atricapilla (blackcap).
KEGG pathway sati04350
Class: Environmental Information Processing > Signal transduction

The transforming growth factor-beta (TGF-beta) family members, which include TGF-betas, activins and bone morphogenetic proteins (BMPs), are structurally related secreted cytokines found in species ranging from worms and insects to mammals. A wide spectrum of cellular functions such as proliferation, apoptosis, differentiation and migration are regulated by TGF-beta family members. TGF-beta family member binds to the Type II receptor and recruits Type I, whereby Type II receptor phosphorylates and activates Type I. The Type I receptor, in turn, phosphorylates receptor-activated Smads ( R-Smads: Smad1, Smad2, Smad3, Smad5, and Smad8). Once phosphorylated, R-Smads associate with the co-mediator Smad, Smad4, and the heteromeric complex then translocates into the nucleus. In the nucleus, Smad complexes activate specific genes through cooperative interactions with other DNA-binding and coactivator (or co-repressor) proteins.
